Organism: Thauera MZ1T, genome GCF_000021765.1 (Betaproteobacteria); 11 of 14 orthologous groups of one pathway present.

- GlnS, Glutamyl-tRNA synthetase (COG0008; EC 6.1.1.17): TMZ1T_RS09680 (WP_012585272.1, 472 aa), TMZ1T_RS16805 (WP_012585967.1, 580 aa), TMZ1T_RS17615 (WP_012586049.1, 318 aa)
  tRNA(Glu) + L-glutamate + ATP = L-glutamyl-tRNA(Glu) + AMP + diphosphate
- HemA, Glutamyl-tRNA reductase (COG0373; EC 1.2.1.70): TMZ1T_RS07000 (WP_004311478.1, 418 aa)
  (S)-4-amino-5-oxopentanoate + tRNA(Glu) + NADP(+) = L-glutamyl-tRNA(Glu) + NADPH + H(+)
- HemL, Glutamate-1-semialdehyde aminotransferase (COG0001; EC 5.4.3.8): TMZ1T_RS17855 (WP_012586063.1, 427 aa)
  (S)-4-amino-5-oxopentanoate = 5-aminolevulinate
- HemB, Delta-aminolevulinic acid dehydratase (porphobilinogen synthase) (COG0113; EC 4.2.1.24): TMZ1T_RS07545 (WP_004326638.1, 338 aa)
  2 5-aminolevulinate = porphobilinogen + 2 H2O + H(+)
- HemC, Porphobilinogen deaminase (COG0181; EC 2.5.1.61): TMZ1T_RS07070 (WP_004308695.1, 310 aa)
  4 porphobilinogen + H2O = hydroxymethylbilane + 4 NH4(+)
- HemD, Uroporphyrinogen-III synthase (COG1587; EC 4.2.1.75): TMZ1T_RS07075 (WP_004308696.1, 244 aa)
  hydroxymethylbilane = uroporphyrinogen III + H2O
- HemE, Uroporphyrinogen-III decarboxylase (COG0407; EC 4.1.1.37): TMZ1T_RS19750 (WP_004315390.1, 356 aa)
  uroporphyrinogen III + 4 H(+) = coproporphyrinogen III + 4 CO2
- HemF, Coproporphyrinogen III oxidase, oxygen-dependent (COG0408; EC 1.3.3.3): TMZ1T_RS07090 (WP_004308701.1, 302 aa)
  coproporphyrinogen III + O2 + 2 H(+) = protoporphyrinogen IX + 2 CO2 + 2 H2O
- HemN, Coproporphyrinogen III oxidase, SAM-dependent (COG0635; EC 1.3.98.3): TMZ1T_RS06315 (WP_040828717.1, 463 aa), TMZ1T_RS19505 (WP_004301102.1, 407 aa)
  coproporphyrinogen III + 2 S-adenosyl-L-methionine = protoporphyrinogen IX + 2 5'-deoxyadenosine + 2 L-methionine + 2 CO2
- HemJ, Protoporphyrinogen oxidase HemJ (COG1981; EC 1.3.99.-): TMZ1T_RS18050 (WP_012586090.1, 136 aa)
- HemH, Protoheme ferro-lyase (ferrochelatase) (COG0276; EC 4.99.1.1): TMZ1T_RS08510 (WP_012585162.1, 365 aa)
Not found in this genome: FldA (COG0716), HemY (COG1232), CysG2 (COG1648)

Pathway or system: Heme biosynthesis.
